# Phenylalanine, tyrosine and tryptophan biosynthesis - Oligella urethralis
KEGG pathway our00400
Organism: Oligella urethralis (Prokaryotes > Bacteria > Betaproteobacteria > Oligella)
The steps and any description are KEGG's general ones. This genome's genes are matched to them by orthology.
Class: Metabolism > Amino acid metabolism

Tryptophan biosynthesis, chorismate => tryptophan (module M00023, complete in this genome)
(1) Chorismate => Anthranilate. Chorismate + Ammonia <=> Anthranilate + Pyruvate + H2O (R00985, EC 4.1.3.27). Catalysed by anthranilate synthase component I: CEQ07_00525; anthranilate synthase component II: CEQ07_00520. Alternatively: Chorismate + L-Glutamine <=> Anthranilate + Pyruvate + L-Glutamate (R00986, EC 4.1.3.27). Catalysed by anthranilate synthase component I: CEQ07_00525; anthranilate synthase component II: CEQ07_00520.
(2) Anthranilate <=> N-(5-Phospho-D-ribosyl)anthranilate. N-(5-Phospho-D-ribosyl)anthranilate + Diphosphate <=> Anthranilate + 5-Phospho-alpha-D-ribose 1-diphosphate (R01073, EC 2.4.2.18). Catalysed by anthranilate phosphoribosyltransferase: trpD (CEQ07_00515).
(3) N-(5-Phospho-D-ribosyl)anthranilate <=> 1-(2-Carboxyphenylamino)-1-deoxy-D-ribulose 5-phosphate (R03509, EC 5.3.1.24). Catalysed by phosphoribosylanthranilate isomerase: CEQ07_07630.
(4) 1-(2-Carboxyphenylamino)-1-deoxy-D-ribulose 5-phosphate <=> Indoleglycerol phosphate. 1-(2-Carboxyphenylamino)-1-deoxy-D-ribulose 5-phosphate <=> Indoleglycerol phosphate + CO2 + H2O (R03508, EC 4.1.1.48). Catalysed by indole-3-glycerol phosphate synthase: CEQ07_00510.
(5) Indoleglycerol phosphate <=> L-Tryptophan. L-Serine + Indoleglycerol phosphate <=> L-Tryptophan + D-Glyceraldehyde 3-phosphate + H2O (R02722, EC 4.2.1.20). Catalysed by tryptophan synthase alpha chain: CEQ07_08040; tryptophan synthase beta chain: trpB (CEQ07_08045).

Phenylalanine biosynthesis, chorismate => phenylpyruvate => phenylalanine (module M00024, complete in this genome)
(1) Chorismate <=> Prephenate (R01715, EC 5.4.99.5). Catalysed by chorismate mutase / prephenate dehydratase: CEQ07_07200.
(2) Prephenate => Phenylpyruvate. Prephenate <=> Phenylpyruvate + H2O + CO2 (R01373, EC 4.2.1.51). Catalysed by chorismate mutase / prephenate dehydratase: CEQ07_07200.
(3) Phenylpyruvate <=> L-Phenylalanine. L-Phenylalanine + 2-Oxoglutarate <=> Phenylpyruvate + L-Glutamate (R00694, EC 2.6.1.57, 2.6.1.9). Catalysed by histidinol-phosphate aminotransferase: CEQ07_04855, CEQ07_07195; aromatic-amino-acid transaminase: CEQ07_07335.

Tyrosine biosynthesis, chorismate => HPP => tyrosine (module M00025, complete in this genome)
(1) Chorismate <=> Prephenate. Reaction R01715 (CEQ07_07200), as in step 1 of module M00024.
(2) Prephenate <=> 3-(4-Hydroxyphenyl)pyruvate. Prephenate + NAD+ <=> 3-(4-Hydroxyphenyl)pyruvate + CO2 + NADH + H+ (R01728, EC 1.3.1.12). Catalysed by prephenate dehydrogenase: CEQ07_07190.
(3) 3-(4-Hydroxyphenyl)pyruvate <=> L-Tyrosine. L-Tyrosine + 2-Oxoglutarate <=> 3-(4-Hydroxyphenyl)pyruvate + L-Glutamate (R00734, EC 2.6.1.57, 2.6.1.9). Catalysed by histidinol-phosphate aminotransferase: CEQ07_04855, CEQ07_07195; aromatic-amino-acid transaminase: CEQ07_07335.

Shikimate pathway, phosphoenolpyruvate + erythrose-4P => chorismate (module M00022, partly present)
(1) Phosphoenolpyruvate + D-Erythrose 4-phosphate => 2-Dehydro-3-deoxy-D-arabino-heptonate 7-phosphate. Phosphoenolpyruvate + D-Erythrose 4-phosphate + H2O <=> 2-Dehydro-3-deoxy-D-arabino-heptonate 7-phosphate + Orthophosphate (R01826, EC 2.5.1.54). Catalysed by 3-deoxy-7-phosphoheptulonate synthase: CEQ07_03435.
(2) 2-Dehydro-3-deoxy-D-arabino-heptonate 7-phosphate => 3-Dehydroquinate. 2-Dehydro-3-deoxy-D-arabino-heptonate 7-phosphate <=> 3-Dehydroquinate + Orthophosphate (R03083, EC 4.2.3.4). Catalysed by 3-dehydroquinate synthase: CEQ07_00305.
(3) 3-Dehydroquinate <=> 3-Dehydroshikimate. 3-Dehydroquinate <=> 3-Dehydroshikimate + H2O (R03084, EC 4.2.1.10). Catalysed by 3-dehydroquinate dehydratase II: aroQ (CEQ07_01035).
(4) 3-Dehydroshikimate <=> Shikimate. Reaction R02413. No gene is listed for this step.
(5) Shikimate => Shikimate 3-phosphate. ATP + Shikimate <=> ADP + Shikimate 3-phosphate (R02412, EC 2.7.1.71). Catalysed by shikimate kinase: CEQ07_00300.
(6) Shikimate 3-phosphate <=> 5-O-(1-Carboxyvinyl)-3-phosphoshikimate. Phosphoenolpyruvate + Shikimate 3-phosphate <=> Orthophosphate + 5-O-(1-Carboxyvinyl)-3-phosphoshikimate (R03460, EC 2.5.1.19). Catalysed by 3-phosphoshikimate 1-carboxyvinyltransferase: aroA (CEQ07_07185).
(7) 5-O-(1-Carboxyvinyl)-3-phosphoshikimate => Chorismate. 5-O-(1-Carboxyvinyl)-3-phosphoshikimate <=> Chorismate + Orthophosphate (R01714, EC 4.2.3.5). Catalysed by chorismate synthase: CEQ07_05660.

Further reactions
* Prephenate => L-Arogenate. Oxaloacetate + L-Arogenate <=> L-Aspartate + Prephenate (R01731, EC 2.6.1.57). Catalysed by aromatic-amino-acid transaminase: CEQ07_07335.
* L-Arogenate => L-Phenylalanine. L-Arogenate <=> L-Phenylalanine + H2O + CO2 (R00691, EC 4.2.1.51). Catalysed by chorismate mutase / prephenate dehydratase: CEQ07_07200.
* Indoleglycerol phosphate <=> Indole. Indoleglycerol phosphate <=> Indole + D-Glyceraldehyde 3-phosphate (R02340, EC 4.2.1.20). Catalysed by tryptophan synthase alpha chain: CEQ07_08040; tryptophan synthase beta chain: trpB.
* Indole => L-Tryptophan. L-Serine + Indole <=> L-Tryptophan + H2O (R00674, EC 4.2.1.20). Catalysed by tryptophan synthase alpha chain: CEQ07_08040; tryptophan synthase beta chain: trpB.

Modules complete in this genome
* Tryptophan biosynthesis, chorismate => tryptophan (M00023)
* Phenylalanine biosynthesis, chorismate => phenylpyruvate => phenylalanine (M00024)
* Tyrosine biosynthesis, chorismate => HPP => tyrosine (M00025)
